EMBL GEMs Microbacterium aurum KACC 15219: Cysteine Metabolism
Organism: Microbacterium aurum KACC 15219
9 reactions and 15 genes.
The model file names no subsystems; reactions are grouped by the subsystem or pathway that their identifiers have in BiGG, VMH, KEGG or MetaCyc, so a group may be only a fragment of its pathway.

reaction | equation | compartment | EC | gene rule | PMID
Alanyl aminopeptidase (cys-gly) | Cys-Gly + H2O → L-Cysteine + Glycine | cytosol | 3.4.13.18 | pepN [WP_076690698_1] or BOH66_RS09740 [WP_076690801_1] | -
Cysteine Desulfhydrase | L-Cysteine + H2O → Hydrogen sulfide + Ammonium + Pyruvate | cytosol | 4.4.1.8 | BOH66_RS12130 [WP_076691295_1] or BOH66_RS12140 [WP_076691297_1] | -
Cysteine synthase | O-Acetyl-L-serine + Hydrogen sulfide → Acetate + L-Cysteine + H+ | cytosol | 2.5.1.65 | cysK [WP_076691328_1] | -
Sulfate adenyltransferase | ATP + GTP + H2O + Sulfate → Adenosine 5'-phosphosulfate + GDP + Phosphate + Diphosphate | cytosol | 2.7.7.4 | tuf [WP_076691663_1] or (BOH66_RS05390 [WP_076690022_1] and WP_076690024.1) | -
Adenylyl-sulfate kinase | Adenosine 5'-phosphosulfate + ATP → ADP + H+ + 3'-Phosphoadenylyl sulfate | cytosol | 2.7.1.25 | BOH66_RS14045 [WP_076691620_1] or (BOH66_RS05390 [WP_076690022_1] and WP_076690024.1) | -
Phosphoadenylyl-sulfate reductase (thioredoxin) | 3'-Phosphoadenylyl sulfate + Reduced thioredoxin → 2 H+ + Adenosine 3',5'-bisphosphate + Sulfite + Oxidized thioredoxin | cytosol | 1.8.4.8 | BOH66_RS05400 [WP_076690026_1] or trxA [WP_076691856_1] or WP_084202093.1 | -
3',5'-bisphosphate nucleotidase | H2O + Adenosine 3',5'-bisphosphate → AMP + Phosphate | cytosol | 3.1.3.7 | - | -
Serine O-acetyltransferase | Acetyl-CoA + L-Serine ⇌ O-Acetyl-L-serine + CoA | cytosol | 2.3.1.30 | epsC [WP_076691330_1] or BOH66_RS14535 [WP_076691700_1] | -
O-acetyl-L-serine sulfhydrylase | O-Acetyl-L-serine + Thiosulfate → Acetate + S-Sulfo-L-cysteine | cytosol | 2.5.1.47 | rho [WP_076691332_1] | -